# ABC transporters - Bifidobacterium animalis subsp. lactis Bl-04
KEGG pathway blc02010
Organism: Bifidobacterium animalis subsp. lactis Bl-04 (Prokaryotes > Bacteria > Actinomycetota > Bifidobacterium)
The steps and any description are KEGG's general ones. This genome's genes are matched to them by orthology.
Class: Environmental Information Processing > Membrane transport

The ATP-binding cassette (ABC) transporters form one of the largest known protein families, and are widespread in bacteria, archaea, and eukaryotes. They couple ATP hydrolysis to active transport of a wide variety of substrates such as ions, sugars, lipids, sterols, peptides, proteins, and drugs. The structure of a prokaryotic ABC transporter usually consists of three components; typically two integral membrane proteins each having six transmembrane segments, two peripheral proteins that bind and hydrolyze ATP, and a periplasmic (or lipoprotein) substrate-binding protein. Many of the genes for the three components form operons as in fact observed in many bacterial and archaeal genomes. On the other hand, in a typical eukaryotic ABC transporter, the membrane spanning protein and the ATP-binding protein are fused, forming a multi-domain protein with the membrane-spanning domain (MSD) and the nucleotide-binding domain (NBD).

Interactions and regulation (reference wiring, genes placed by orthology)
* Orthophosphate is linked to the complex of Balac_0346 [pstB] + Balac_0345 [pstA] + Balac_0344 [pstC] + Balac_0343 [pstS] (relation type not given).
* Alkanesulfonate is linked to the complex of Balac_1020 [ssuB] + Balac_1018 [ssuC] + Balac_1019 [ssuA] (relation type not given).
* L-Glutamate is linked to the complex of Balac_0670 [gluA] + Balac_0673 [gluD] + Balac_0672 [gluC] + Balac_0671 [gluB]/Balac_0753 [gluB] (relation type not given).
* Maltose/Maltodextrin is linked to Balac_1610 [msmX] (relation type not given).
* Galactose oligosaccharide/Cyclomaltodextrin/Maltodextrin is linked to the complex of Balac_1610 [msmX] + Balac_1563 [ganQ] + Balac_1564 [ganP] + Balac_1565 [cycB] (relation type not given).
* L-Valine/L-Leucine/L-Isoleucine is linked to the complex of Balac_0135 [livF] + Balac_0134 [livG] + Balac_0133 [livM] + Balac_0132 [livH] + Balac_0175 [livK]/Balac_0136 [livK] (relation type not given).
* Melibiose/Raffinose/Isomaltotriose is linked to the complex of Balac_1610 [msmX] + Balac_1597 [msmG]/Balac_0516 [msmG] + Balac_1598 [msmF]/Balac_0515 [msmF] + Balac_1599 [msmE]/Balac_0514 [msmE] (relation type not given).
* Mannitol/D-Sorbitol is linked to Balac_1610 [msmX] (relation type not given).
* D-Methionine is linked to the complex of Balac_1272 [metN]/Balac_1088 [metN] + Balac_1271 [metI]/Balac_1087 [metI] + Balac_1273 [metQ]/Balac_1089 [metQ] (relation type not given).
* Sucrose/Maltose/alpha,alpha-Trehalose is linked to Balac_1610 [msmX] (relation type not given).
* Oligopeptide is linked to the complex of Balac_1142 [oppF] + Balac_1143 [oppC] + Balac_1144 [oppB] + Balac_1145 [oppA]/Balac_1286 [oppA] (relation type not given).
* Cellobiose is linked to the complex of Balac_1610 [msmX] + Balac_1420 [cebG] (relation type not given).
* alpha-1,5-L-Arabinobiose/alpha-1,5-L-Arabinotriose/alpha-1,5-L-Arabinotetraose is linked to Balac_1610 [msmX] (relation type not given).
* Chitobiose is linked to Balac_1610 [msmX] (relation type not given).
* D-Glucose/D-Mannose is linked to Balac_1610 [msmX] (relation type not given).
* Zinc cation is linked to Balac_0182 [znuA] (relation type not given).
* Biotin is linked to the complex of Balac_0692 [bioM] + Balac_0314 [bioY] (relation type not given).
* Biotin is linked to the complex of Balac_0180 [ecfT]/Balac_1060 [ecfT] + Balac_0314 [bioY] (relation type not given).

Genes
* Balac_1019: extracellular solute-binding protein [K15553]
* Balac_1018: binding-protein-dependent transport systems, inner membrane component [K15554]
* Balac_1020: ABC transporter related protein [K15555; EC 7.6.2.14]
* Balac_1610: ATP binding protein of ABC transporter for sugars [K10112; EC 7.5.2.-]
* Balac_1565: putative sugar-binding secreted protein [K15770]
* Balac_1564: putative sugar ABC transport system membrane protein [K15771]
* Balac_1563: putative sugar ABC transport system membrane protein [K15772]
* Balac_1599: sugar binding protein of ABC transporter system [K10117]
* Balac_0514: putative sugar transporter solute-binding protein [K10117]
* Balac_1598: MalF-type ABC sugar transport systems permease component [K10118]
* Balac_0515: putative binding protein-dependent transporter [K10118]
* Balac_1597: MalG-type ABC sugar transport system permease component [K10119]
* Balac_0516: putative binding protein-dependent transporter [K10119]
* Balac_1420: putative sugar transport integral membrane protein [K10242]
* Balac_0343: ABC-type phosphate transport system periplasmic component [K02040]
* Balac_0344: phosphate ABC transporter permease [K02037]
* Balac_0345: phosphate ABC transporter phosphate-binding protein [K02038]
* Balac_0346: phosphate import ATP-binding protein pstB [K02036; EC 7.3.2.1]
* Balac_0671: ABC-type amino acid transport system periplasmic component [K10005]
* Balac_0753: solute binding protein of ABC transporter system [K10005]
* Balac_0672: ABC-type amino acid transport system permease component [K10006]
* Balac_0673: permease protein of ABC transporter for glutamate [K10007]
* Balac_0670: ATP-binding protein of ABC transporter for glutamate [K10008; EC 7.4.2.1]
* Balac_0175: branched-chain amino acid transport system substrate-binding protein [K01999]
* Balac_0136: branched-chain amino acid transport system substrate-binding protein [K01999]
* Balac_0132: branched-chain amino acid ABC-type transport system permease component [K01997]
* Balac_0133: branched-chain amino acid transport system permease protein [K01998]
* Balac_0134: branched-chain amino acid transport systemATP-binding protein [K01995]
* Balac_0135: ABC-type branched-chain amino acid transport systems ATPase component [K01996]
* Balac_1273: NLPA lipoprotein [K02073]
* Balac_1089: ABC-type metal ion transport system periplasmic component [K02073]
* Balac_1271: ABC-type metal ion transport system, permease component [K02072]
* Balac_1087: ABC-type metal ion transport system permease component [K02072]
* Balac_1272: ABC transporter ATP-binding protein [K02071]
* Balac_1088: ATP binding protein of ABC transporter [K02071]
* Balac_1145: ABC-type oligopeptide transport system periplasmic component [K15580]
* Balac_1286: ABC-type transpoter [K15580]
* Balac_1144: ABC-type dipeptide/oligopeptide/nickel transport systems permease component [K15581]
* Balac_1143: peptide ABC transporter permease [K15582]
* Balac_1142: dipeptide transport ATP-binding protein [K10823]
* Balac_0182: hypothetical protein [K09815]
* Balac_0314: hypothetical protein [K03523]
* Balac_0692: ATP binding protein of ABC transporter [K16784; EC 7.6.2.-]
* Balac_0180: ABC-type cobalt transport system permease component [K16785]
* Balac_1060: cobalt transport protein [K16785]
* Balac_0544: FtsX-like protein involved in cell division [K09811]
* Balac_0543: FtsE-like ATP binding protein in cell division [K09812]
* Balac_1540: ABC transporter permease [K18889]
* Balac_1539: ABC-type multidrug transport system ATPase and permease component [K18890]
* Balac_1297: ABC-type multidrug transport system ATPase and permease component [K18887]
* Balac_0169: ABC-type multidrug transport system ATPase and permease component [K18887]
* Balac_1296: ABC transporter [K18888]
* Balac_0170: ABC transporter permease [K18888]
* Balac_1405: ABC-type multidrug transport system ATPase and permease component [K16014]
